Pathway: Bacterial chemotaxis - Pontibacter actiniarum
KEGG pathway pact02030
Organism: Pontibacter actiniarum (Prokaryotes > Bacteria > Bacteroidota > Pontibacter)
Genes are placed on KEGG's reference pathway by orthology. The organism may not use every step.
Only part of this genome's gene assignments is listed here.
Class: Cellular Processes > Cell motility

[Interactions and regulation (reference wiring, genes placed by orthology)]
- Key: -> activation, -| inhibition, => induced expression, =| repressed expression, --- binding, -+- dissociation, ..> indirect effect, -/- lost interaction, ... state change.
- CA264_07595 [cheA] -> CA264_07600 [cheB]/CA264_08310 [cheBR] (phosphorylation)

[Genes]
- CA264_07595: chemotaxis protein CheA [K03407; EC 2.7.13.3]
- CA264_07600: chemotaxis response regulator protein-glutamate methylesterase [K03412; EC 3.1.1.61, 3.5.1.44]
- CA264_08310: hypothetical protein [K13924; EC 2.1.1.80, 3.1.1.61]
